Organism: Pan troglodytes
Source: TargetScanHuman 8.0
Method: default predictions from seed matches in 3' UTRs; a lower score predicts stronger repression; sites lie in this species' sequence aligned to the human 3' UTR, and genes are matched by the human symbol

Cumulative weighted context++ score -0.4 or lower (224):
ABCB6, ADA, ADAMTS10, ADAMTS17, ADAMTS2, ADAMTS9, AGPAT4, AMMECR1L, ANKRD13B, AP5S1, ARF5, ARRDC3, ASXL3, ATAD2B, BAK1, BLMH, BMF, BRWD3, BTG2, C16orf72, C1QTNF6, C7orf73, CAV2, CBX6, CCDC117,
CCNJ, CCSAP, CDC42, CDC7, CDK6, CLCN5, CLEC2L, CNR1, COL11A1, COL15A1, COL19A1, COL1A1, COL1A2, COL21A1, COL27A1, COL2A1, COL3A1, COL4A1, COL4A4, COL4A5, COL5A1, COL5A2, COL5A3, COL6A3, COL7A1,
COL9A1, COMMD2, CRISPLD1, CYCS, DCAF12L1, DCX, DGKD, DLGAP2, DNMT3B, DTWD2, DYNLT1, EFNA5, EIF4E2, ELN, ELOVL4, ENHO, ENTPD7, FAM13B, FAM167A, FAM3C, FEM1B, FOXJ2, FOXO3, FRAT2, FSTL1,
GARRE1, GEMIN2, GNG12, GPATCH2, GPR37, GPX7, GRIP1, GSTA4, HAPLN3, HAS3, HBP1, HIF3A, HMCN1, HMGN3, HRK, HS3ST3B1, ICOS, ID1, IREB2, ISG20L2, KCTD20, KCTD3, KCTD5, KLHL28, KLHL8,
KMT5C, LAMA2, LOC463159, LOXL2, LSM11, LYSMD1, MATCAP2, MBTD1, MCL1, MCMBP, MEX3B, MFAP3, MINAR1, MLF1, MLIP, MPZL3, MSTN, MYBL2, MYCN, N4BP2L1, NANOS1, NAPB, NASP, NAV1, NAV3,
NCKAP5, NEXMIF, NFIA, NIPSNAP3A, NIPSNAP3B, NPAS3, NPM3, NREP, NUDT11, OSTC, OTUD4, PAN2, PCSK5, PDGFC, PDIK1L, PGAP2, PHLDB3, PI15, PMP22, POGLUT2, PPIC, PPP1R3D, PTEN, PTHLH, PTP4A1,
PXYLP1, RAB30, REL, REV3L, RNF19A, RNF39, ROBO1, RTL6, SESTD1, SFTA3, SGK1, SGMS2, SH3BP5L, SHPRH, SIAH3, SLC10A7, SLC16A14, SLC22A7, SLC30A3, SLC36A1, SLC6A14, SMIM17, SMTNL2, SNIP1, SNX24,
SOX12, SPARC, SRSF10, SS18L1, SYPL2, TAF11, TBC1D7, TDG, TET1, TET2, TET3, TFAP2C, TFEB, THRA, TIMM8B, TLCD3B, TLL1, TMEM169, TMEM178B, TMEM183A, TMEM236, TMOD3, TNFAIP3, TNFRSF1A, TPK1,
TPM1, TRAF4, TRIB2, TRIM63, TSPAN14, TSPAN4, TUBB2A, TUBD1, VASH1, VEGFA, VPS37C, WBP1L, WDFY1, XKR6, YBX3, YPEL2, ZBTB34, ZBTB37, ZBTB5, ZFP36L1, ZKSCAN3, ZKSCAN4, ZNF282, ZNF366

Score from -0.4 to -0.2 (532):
AAR2, ABCE1, ABHD4, ABHD5, ADAM12, ADAM19, ADAMTS18, AGO1, AHR, AKAP13, AKAP5, AKT3, AL021546.6, AL626787.1, ALS2, AMER1, AMFR, AMMECR1, AMOT, ANKRD27, ANKRD52, AP1G1, AP1S1, AP4E1, AQP4,
ARK2C, ARL4A, ARRDC4, ARVCF, ATG9A, ATP2B4, B3GNT5, BACE1, BACH2, BBC3, BCL11B, BCL2L2, BCORL1, BDKRB2, BEAN1, BICD1, BMP1, BMPR1A, BSND, C11orf57, C11orf87, C16orf87, C1orf226, C2orf42, C2orf88,
C4orf32, C5orf15, C7orf60, C9orf72, CA3, CACFD1, CALCR, CALM3, CAMK1D, CAMK2G, CAMKK2, CAPN7, CASP7, CBX3, CBX5, CCDC85A, CCND2, CCNL2, CCNT2, CCNYL1, CD276, CDC42BPA, CDC42SE1, CDCA4, CDKL2,
CELF2, CELF6, CEP97, CHIC2, CHMP6, CHSY1, CILP2, CLK2, CLPX, CMPK1, CNOT6, CNOT8, COL22A1, COL24A1, COL4A2, COL4A3, COL4A6, COL6A2, COL8A1, COX10, CPEB3, CPM, CPS1, CPSF7, CREB5,
CRYBG1, CSGALNACT2, CSPG4, CTDSPL2, CTNNBIP1, CTNND1, CUEDC1, CX3CL1, CYB561D1, DAAM2, DAB1, DCAF12, DCLK3, DCUN1D4, DDX3Y, DENND2C, DENND6A, DGKH, DHTKD1, DIABLO, DLG2, DNAJB11, DNM3, DNMT3A, DOLPP1,
DOT1L, DPP4, DPYSL5, DSC2, DTX4, E2F7, EHD2, EIF3J, ELAVL4, ELF2, EML5, EML6, EMP1, EMP2, EN1, ENPP2, EOMES, EPC1, ERC1, ERLIN2, ETV4, F11R, FAM168B, FAM184B, FAM193B,
FAXC, FBN1, FBXO28, FBXW7, FBXW9, FERMT2, FGD4, FKBP14, FKBP4, FMN1, FOS, FRAS1, FREM2, FZD4, FZD5, G6PC1, GAB1, GAN, GATC, GGCT, GID8, GJD2, GLIS2, GLIS3, GMFB,
GNA13, GNG2, GNS, GPAM, GPCPD1, GPR50, GPR85, GRAP2, GRPEL2, HAPLN1, HCN1, HDAC4, HDGF, HELZ, HLF, HMGCR, HMGCS1, HNF4G, HNRNPF, HOMER1, HOOK3, HTR6, HTR7, IFFO1, IFFO2,
IFI30, IFNG, IFT70B, IGSF1, IL10RB, IL17RD, IL1RAP, INA, INSIG1, INSRR, IQCJ-SCHIP1, ISL1, ISLR2, ITGA11, ITGA6, ITGB1, JARID2, JAZF1, KCNC3, KCNIP2, KCNJ6, KCNRG, KCNV1, KCTD15, KDM4B,
KDM5A, KDM5B, KIAA1199, KIAA1549L, KIF26A, KIF26B, KIF3B, KIF5A, KIF5B, KIRREL1, KLF4, KLHDC10, KLHDC3, KLHL25, KLHL42, KMT5A, KNOP1, LAMC1, LAMTOR1, LARP4B, LASP1, LDLRAD3, LEP, LGI3, LIF,
LMLN, LOX, LOXL4, LPL, LRATD2, LRP6, LRRC58, LRRC59, LTBR, MACROH2A1, MAFB, MAFG, MANEAL, MAP6D1, MAPK10, MAPRE2, MARCHF1, MAU2, MAZ, MBD5, MBLAC2, MED12L, MED26, MEGF6, MEST,
METAP2, MFAP2, MIDEAS, MIF4GD, MLLT11, MMP16, MOB1A, MOG, MSL1, MTMR4, MTMR9, MTSS2, MTX3, MXI1, MYL6, MYO16, N4BP2, NAA40, NANP, NARF, NAV2, NCKAP5L, NCOA4, NDN, NDST1,
NEGR1, NFIB, NID1, NKAIN1, NKIRAS2, NKRF, NLRX1, NOTCH2, NRSN1, NTNG2, NUP160, OSBP, OSBPL6, P2RX5, P3H1, PAG1, PALM, PALM2AKAP2, PAPOLG, PAQR3, PAQR6, PARG, PCDH17, PCGF3, PCYT1B,
PDGFB, PDGFRB, PDHX, PEG10, PER3, PEX5, PHACTR2, PHC1, PHETA2, PIK3CB, PIK3R1, PLAG1, PLEKHA1, PLEKHA8, PLEKHF2, PLP1, POLE3, POLR1D, PPIP5K2, PPM1D, PPM1E, PPP1R13B, PPP1R15B, PPP2CA, PPP4R3B,
PRICKLE2, PRKAB2, PRKG1, PRKRA, PRMT6, PROM1, PRR14L, PRR3, PRRC2C, PTBP3, PTPRK, PURA, PXDN, QKI, R3HDM4, RAB12, RAB15, RAB40C, RAP1GDS1, RAPGEFL1, RARB, RASAL2, RBAK, RBMS2, RCC2,
RCOR1, RERE, REST, RFESD, RFX7, RHBDD1, RHOBTB1, RIC1, RIC3, RIOK3, RIPOR2, RIT1, RNF122, RNF138, RNF141, RNF152, RNF169, RNPEPL1, RORA, RP11-192H23.4, RPS15A, RTKN2, RUNX1T1, RYBP, SAMD4A,
SCAMP5, SCHIP1, SCN3B, SENP1, SERBP1, SERPINH1, SESN1, SETDB1, SETDB2, SGK494, SH3GLB2, SH3PXD2A, SH3RF3, SHROOM4, SIDT1, SIDT2, SIRT1, SIX5, SLC16A1, SLC16A2, SLC24A4, SLC25A12, SLC25A15, SLC25A22, SLC25A44,
SLC25A45, SLC39A9, SLC3A1, SLC43A2, SLC5A8, SLK, SMARCC1, SMPD3, SNRK, SNTB2, SOWAHC, SPAST, SPRY1, SPSB4, SPTAN1, SRCRB4D, STAG2, STARD8, STAT3, STC1, STK38L, STRN, STRN3, STRN4, STX16,
STX17, SUN1, SVIL, SYT2, SYT9, TAF5, TANC1, TBCEL, TBX21, TCF4, TECTB, TFEC, TGIF2, TIGD5, TMEM132A, TMEM179B, TMEM229B, TMEM256-PLSCR3, TMEM65, TMEM86A, TMPRSS3, TMTC3, TMUB2, TNFRSF11A, TP53INP2,
TRAF3, TRAF5, TRAFD1, TRIM9, TRPC6, TSC22D3, TTC14, TTYH2, TUBB2B, UACA, UBE2E3, UBE2H, UBFD1, UBTD1, UBTF, UPK1B, URM1, USF3, USP34, USP42, VANGL1, VAPB, VASH2, VCPKMT, VHL,
VIPAS39, VPS25, VTA1, WASF1, WASF2, WDR26, XKR4, XKR7, XKRX, XPNPEP1, YRDC, YWHAE, YY1, ZBTB10, ZBTB41, ZBTB43, ZBTB46, ZBTB47, ZC4H2, ZCCHC17, ZFP36, ZFP91, ZFX, ZMIZ1, ZNF24,
ZNF362, ZNF384, ZNF469, ZNF512B, ZNF518B, ZNF852, ZSCAN25

Score weaker than -0.2, or not scored (476):
XRN1 SMIM12 BCL7A NUFIP2 CCNA2 WNT8B SLC31A1 USP6NL EPS15 LPPR4 NIT2 ATXN1 KCNJ12 SAP30L GABPB2 FOXN2 IMPDH1 LMX1A ZER1 HAS2 TGFB2 GSK3B ASIC1 ARFGEF2 ILDR2
NAA10 MMP2 EML4 GAS7 SYT7 PTPRD FBXL18 KPNA1 DIAPH2 DNAJB14 ARNT EDC3 TTC9 ING2 EEF1AKMT3 NCOA3 RPS6KA3 EIF4E3 G3BP1 EED C17orf103 SMARCE1 AGO3 PIK3CA EPOR
CAVIN1 STEAP3 NHLRC2 NUCKS1 FNDC5 MAP2K6 GABRB1 KCNC2 CYTH3 SOCS7 DAB2IP FMNL3 PTPN4 RTL5 STK35 CRELD1 SPRY4 LIN7A HYCC2 FBXL20 KCTD1 PRPF40A ATRN ONECUT2 SERINC5
TNFAIP1 RAP1A UBE2K KBTBD8 PLEKHA3 C4orf29 CACNA1B SNX22 CACUL1 NLGN3 TACC1 SACK1F RNF150 NECTIN1 RP11-766F14.2 MMD2 ARID1B ADAMTS5 DPYSL2 HECW1 KMT5B FAM124A PCDHA7 SLC30A10 SYNGAP1
TMEM255A ZNF532 ALKBH6 GAB2 SLC25A29 ENAH PCDHA13 MATCAP1 CCDC50 SCN7A JPT1 ERCC6 NPAS4 RNF144B CACNG4 GNB4 KCNK10 GMEB1 ZFY GGA1 PHF21A ORAI2 DAAM1 C20orf112 TRIM66
MAPRE1 FTCD GAS2L3 UBXN7 ATP1B4 OTULIN ZNF704 CAMK4 INO80D TIMCC COL25A1 GRAMD1B WSCD2 MAT2A NRAS MARK3 DDX11 PRRT4 PDE7A ZNF609 ARHGAP36 LRRC28 PTPN1 BSDC1 ZNF641
RAB3C MAPK8 KLF12 ZBTB21 EPB41L4B ERBIN RLIM HEPACAM IDE ZBTB8B B3GALT1 SLITRK3 COL6A6 STMN2 SBF2 KDM2A PTRH2 TMEM44 FREM1 ARSB DENND5B CCSER2 PCDHB16 PIP5KL1 TRIM24
ANTXR2 RLF OTUB2 RBFOX2 PCDHA10 SLC7A6 DIP2C XPO5 ERP44 HOXC13 FRS2 ZFYVE26 EXOC7 SUB1 HEYL TIAM1 SMARCA2 DDX46 MAT1A NFIX ONECUT1 ATG14 PCDHA3 NFATC3 DCUN1D5
SH3PXD2B CACNA1A CEP41 DSG3 CHFR VPS13B BRWD1 TIAF1 C5orf24 VPS13A UCK2 UNK SRGAP2 PPP1R9A MYO18A PCDHA1 CCDC88A FOSL1 C11orf30 PCDHA5 TNRC6B GOLGA7 SMURF2 PHLPP2 DUSP22
PLXDC2 CAMSAP2 EXT1 TMEM127 KPNA4 NCOR2 PCDHAC2 MRTO4 CCDC28B URB1 CEP85L SLC39A13 GLB1L DICER1 CACNA1C ATP5MC3 PCDHA4 CSRNP2 NAA60 PEAK1 DIP2B IL5RA PCDHA11 DNAL1 FRMD4A
HIST1H2BF FBRS FOXP1 USP31 BTBD7 TMEM151B DIXDC1 MIGA2 LPPR5 OSBPL3 GLYCTK PLCG2 VCL TRAM2 MOB1B KHDC4 TRAK2 UBTD2 PITPNM2 WDR81 PCDHA12 NFATC4 KPNB1 SIKE1 COL16A1
PDP2 MORF4L1 PCDHA2 FAM53C KIAA1549 IGF1 TSFM ZBTB20 SLC43A1 PPARD ATP6V1A LARP4 NFAT5 FASTK WDFY3 BCL9L SLC16A10 ZMYM2 MGAT4B TLCD5 PAIP2 PLXNC1 PDE3A ASAP2 NSD1
ACTN2 PSD2 FEM1A ARMC8 EIF2S1 CTPS1 DIO2 IGF2BP1 STT3A DDX3X PPARGC1A MIEF1 SCYL2 RALGPS1 SCML2 VPS36 FIGN ANKRD13C AK1 ARL5B HNRNPUL1 SPTY2D1 ACVR2A GOPC DRP2
JMJD1C PLGLB2 POPDC1 BAHD1 EPB41L1 GRM4 EPHB3 PCDHAC1 GID4 CAND1 ARPP19 IRS1 AFF4 FBXW2 C21orf91 PLXNA1 MOSPD2 HSPA4L ETV6 MGA HBEGF SVEP1 WDR37 SP1 L3MBTL4
ELMO2 HIP1 USP2 SKI ARHGEF10 MIB1 PCDHA6 IRGQ SLC16A7 PCDHA8 PXMP4 SGCB PROSER1 PRPH2 TMEM33 CTSF DPYSL3 PLGLB1 ZBTB40 LDLRAP1 PDK4 WNT10B HOXD12 MLXIP FOXN3
EIF2S2 ZDHHC5 SH3GLB1 CCN4 ARHGEF4 SPEN PCDHA9 UBIAD1 FAM131B SLCO5A1 TP53INP1 UBN2 JOSD1 USP37 LIG3 C1H1orf21 APLNR ATP1B1 RAB27A SOX6 ZHX3 DCAF7 CLMN RNF214 BBS1
ARRB1 MAP3K2 CNNM2 MAP4K4 ATP2B2 RAB6B TNRC18 PGAP1 GXYLT2 WAC RRAS2 ENPP3 PITPNA TMED9 PITPNM3 LSM14B CDK16 LPGAT1 PER1 THPO CFL2 STARD9 BLTP3B RNF217 FBXO42
THOC1 LDLRAD4 SHISAL1 ZDHHC21 SCAI ANK3 MIER3 CLDN1 SPNS1 ARHGAP31 USP15 DDX6 SPATA2L SDK1 KDM6B LNPEP DDI2 CNIH1 NGRN EMB DEDD JMY PRELP SEMA5B MARCHF7
SHROOM2 SARM1 GRIN2B ANKFY1 RMND5A KLHL9 ADCYAP1R1 U2SURP TADA2B NCMAP TSPAN9 TMEM234 XXYLT1 MRE11 LOC459477 SYNCRIP MMP24 MXD1 KATNBL1 ZIC5 OXTR PGM3 XPO4 PCDH9 ANK1
APC

microRNA family: miR-29 (seed AGCACCA)
Members: ptr-miR-29b UAGCACCAUUUGAAAUCAGU; ptr-miR-29c UAGCACCAUUUGAAAUCGGUUA
